Pathway: Valine, leucine and isoleucine degradation - Campylobacter volucris
KEGG pathway cvo00280
Organism: Campylobacter volucris (Prokaryotes > Bacteria > Campylobacterota > Campylobacter)
Derived from the reference map by orthology, which does not show that the pathway is active here.
Class: Metabolism > Amino acid metabolism

[Reactions]
  L-Leucine <=> 4-Methyl-2-oxopentanoate. L-Leucine + 2-Oxoglutarate <=> 4-Methyl-2-oxopentanoate + L-Glutamate (R01090, EC 2.6.1.42). Catalysed by branched-chain amino acid aminotransferase: ilvE (CVOL_1392).
  L-Valine <=> 3-Methyl-2-oxobutanoic acid. L-Valine + 2-Oxoglutarate <=> 3-Methyl-2-oxobutanoic acid + L-Glutamate (R01214, EC 2.6.1.42). Catalysed by branched-chain amino acid aminotransferase: ilvE.
  L-Isoleucine <=> (S)-3-Methyl-2-oxopentanoic acid. L-Isoleucine + 2-Oxoglutarate <=> (S)-3-Methyl-2-oxopentanoic acid + L-Glutamate (R02199, EC 2.6.1.42). Catalysed by branched-chain amino acid aminotransferase: ilvE.
